Transport, Outer Membrane Porin in Nocardiopsis salina YIM 90010
Subsystem of EMBL GEMs Nocardiopsis salina YIM 90010, a genome-scale metabolic model of Nocardiopsis salina YIM 90010. It holds 84 reactions and 3 genes.
The model file names no subsystems; reactions are grouped by the subsystem or pathway that their identifiers have in BiGG, VMH, KEGG or MetaCyc, so a group may be only a fragment of its pathway.

reaction | equation | compartment | EC | gene rule | PMID
3 hydroxyphenylacetic acid transport via diffusion extracellular to periplasm | 3 Hydroxyphenylacetic acid [extracellular space] <-> 3 Hydroxyphenylacetic acid [periplasm] | several | - | WP_017616147.1 | -
5-Dehydro-D-gluconate transport via diffusion (extracellular to periplasm) | 5-Dehydro-D-gluconate [extracellular space] <-> 5-Dehydro-D-gluconate [periplasm] | several | - | - | -
Acetoacetate transport via diffusion (extracellular to periplasm) | Acetoacetate [extracellular space] <-> Acetoacetate [periplasm] | several | - | - | -
Acetate transport via diffusion (extracellular to periplasm) | Acetate [extracellular space] <-> Acetate [periplasm] | several | - | WP_017614937.1 | -
Adenine transport via diffusion (extracellular to periplasm) | Adenine [extracellular space] <-> Adenine [periplasm] | several | - | - | -
Alpha-ketoglutarate transport via diffusion (extracellular to periplasm) | 2-Oxoglutarate [extracellular space] <-> 2-Oxoglutarate [periplasm] | several | - | - | -
D-alanyl-D-alanine (DalaDala) transport via diffusion (extracellular to periplasm) | D-Alanyl-D-alanine [extracellular space] <-> D-Alanyl-D-alanine [periplasm] | several | - | - | -
GlcNAc-anhMurNAc transport via diffusion (extracellular to periplasm) | N-Acetyl-D-glucosamine(anhydrous)N-Acetylmuramic acid [extracellular space] <-> N-Acetyl-D-glucosamine(anhydrous)N-Acetylmuramic acid [periplasm] | several | - | - | -
Arsenite transport via diffusion (extracellular to periplasm) | Arsenite [extracellular space] <-> Arsenite [periplasm] | several | - | - | -
L-aspartate transport via diffusion (extracellular to periplasm) | L-Aspartate [extracellular space] <-> L-Aspartate [periplasm] | several | - | - | -
Butanesulfonate transport via diffusion (extracellular to periplasm) | Butanesulfonate [extracellular space] <-> Butanesulfonate [periplasm] | several | - | WP_017614937.1 | -
Butyrate transport via diffusion (extracellular to periplasm) | Butyrate (n-C4:0) [extracellular space] <-> Butyrate (n-C4:0) [periplasm] | several | - | WP_017614937.1 | -
Calcium (Ca+2) transport via diffusion (extracellular to periplasm) | Calcium [extracellular space] <-> Calcium [periplasm] | several | 3.6.3.8 | WP_017614937.1 | -
Cadmium (Cd+2) transport via diffusion (extracellular to periplasm) | Cadmium [extracellular space] <-> Cadmium [periplasm] | several | - | WP_017614937.1 | -
Choline transport via diffusion (extracellular to periplasm) | Choline [extracellular space] <-> Choline [periplasm] | several | - | - | -
Cellobiose transport transport via diffusion extracellular to periplasm | Cellobiose [extracellular space] <-> Cellobiose [periplasm] | several | - | WP_017616147.1 | -
Cellobiose transport via permease | Cellobiose [periplasm] -> Cellobiose [cytosol] | several | - | - | -
Chloride (Cl-1) transport via diffusion (extracellular to periplasm) | Chloride [extracellular space] <-> Chloride [periplasm] | several | - | WP_017614937.1 | -
CO2 transport via diffusion (extracellular to periplasm) | CO2 [extracellular space] <-> CO2 [periplasm] | several | - | WP_017614937.1 | -
Cobalt (Co+2) transport via diffusion (extracellular to periplasm) | Co2+ [extracellular space] <-> Co2+ [periplasm] | several | - | WP_017614937.1 | -
L-carnitine transport via diffusion (extracellular to periplasm) | L-Carnitine [extracellular space] <-> L-Carnitine [periplasm] | several | - | - | -
Copper (Cu+2) transport via diffusion (extracellular to periplasm) | Cu2+ [extracellular space] <-> Cu2+ [periplasm] | several | - | WP_017614937.1 | -
D-arabinose transport via diffusion (extracellular to periplasm) | D Arabinose [extracellular space] <-> D Arabinose [periplasm] | several | - | WP_017616147.1 | -
Decanoate transport via diffusion (extracellular to periplasm) | Decanoate (n-C10:0) [extracellular space] <-> Decanoate (n-C10:0) [periplasm] | several | - | - | -
2-dehydro-3-deoxy-D-gluconate transport via diffusion (extracellular to periplasm) | 2-Dehydro-3-deoxy-D-gluconate [extracellular space] <-> 2-Dehydro-3-deoxy-D-gluconate [periplasm] | several | - | - | -
D-lactate transport via diffusion (extracellular to periplasm) | D-Lactate [extracellular space] <-> D-Lactate [periplasm] | several | - | - | -
Ethanesulfonate transport via diffusion (extracellular to periplasm) | Ethanesulfonate [extracellular space] <-> Ethanesulfonate [periplasm] | several | - | WP_017614937.1 | -
Ethanol transport via diffusion (extracellular to periplasm) | Ethanol [extracellular space] <-> Ethanol [periplasm] | several | - | WP_017614937.1 | -
Formaldehyde transport via diffusion (extracellular to periplasm) | Formaldehyde [extracellular space] <-> Formaldehyde [periplasm] | several | - | - | -
Iron (II) transport via diffusion (extracellular to periplasm) | Fe2+ [extracellular space] <-> Fe2+ [periplasm] | several | - | WP_017614937.1 | -
Iron (III) transport via diffusion (extracellular to periplasm) | Fe3+ [extracellular space] <-> Fe3+ [periplasm] | several | - | WP_017614937.1 | -
Formate transport via diffusion (extracellular to periplasm) | Formate [extracellular space] <-> Formate [periplasm] | several | - | WP_017614937.1 | -
D-galacturonate transport via diffusion (extracellular to periplasm) | D-Galacturonate [extracellular space] <-> D-Galacturonate [periplasm] | several | - | WP_017614937.1 | -
Glucose transport via diffusion (extracellular to periplasm) | D-Glucose [extracellular space] <-> D-Glucose [periplasm] | several | - | - | -
D-glucuronat transport via diffusion (extracellular to periplasm) | D-Glucuronate [extracellular space] <-> D-Glucuronate [periplasm] | several | - | WP_017614937.1 | -
L-glutamine transport via diffusion (extracellular to periplasm) | L-Glutamine [extracellular space] <-> L-Glutamine [periplasm] | several | - | - | -
Glycine betaine transport via diffusion (extracellular to periplasm) | Glycine betaine [extracellular space] <-> Glycine betaine [periplasm] | several | - | - | -
Glycerol transport via diffusion (extracellular to periplasm) | Glycerol [extracellular space] <-> Glycerol [periplasm] | several | - | WP_017614937.1 | -
Glutathione transport via diffusion (extracellular to periplasm) | Reduced glutathione [extracellular space] <-> Reduced glutathione [periplasm] | several | - | - | -
H2O transport via diffusion (extracellular to periplasm) | H2O [extracellular space] <-> H2O [periplasm] | several | - | WP_017614937.1 or WP_017616334.1 (can also be spontaneous) | -
H2s transport via diffusion (extracellular to periplasm) | Hydrogen sulfide [extracellular space] <-> Hydrogen sulfide [periplasm] | several | - | - | -
Hydrogen transport via diffusion (extracellular to periplasm) | H2 [extracellular space] <-> H2 [periplasm] | several | - | WP_017614937.1 | -
Mercury (Hg+2) transport via diffusion (extracellular to periplasm) | Hg2+ [extracellular space] <-> Hg2+ [periplasm] | several | - | - | -
Proton transport via diffusion (extracellular to periplasm) | H+ [extracellular space] <-> H+ [periplasm] | several | - | WP_017614937.1 | -
Hypoxanthine transport via diffusion (extracellular to periplasm) | Hypoxanthine [extracellular space] <-> Hypoxanthine [periplasm] | several | - | WP_017614937.1 | -
L-idonate transport via diffusion (extracellular to periplasm) | L-Idonate [extracellular space] <-> L-Idonate [periplasm] | several | - | - | -
L-isoleucine transport via diffusion (extracellular to periplasm) | L-Isoleucine [extracellular space] <-> L-Isoleucine [periplasm] | several | - | WP_017614937.1 | -
Inositol transport via diffusion (extracellular to periplasm) | Myo-Inositol [extracellular space] <-> Myo-Inositol [periplasm] | several | - | - | -
Isethionate transport via diffusion (extracellular to periplasm) | Isethionic acid [extracellular space] <-> Isethionic acid [periplasm] | several | - | WP_017614937.1 | -
Potassium transport via diffusion (extracellular to periplasm) | Potassium [extracellular space] <-> Potassium [periplasm] | several | - | WP_017614937.1 | -
L-leucine transport via diffusion (extracellular to periplasm) | L-Leucine [extracellular space] <-> L-Leucine [periplasm] | several | - | WP_017614937.1 | -
L-lactate transport via diffusion (extracellular to periplasm) | L-Lactate [extracellular space] <-> L-Lactate [periplasm] | several | - | - | -
L-lysine transport via diffusion (extracellular to periplasm) | L-Lysine [extracellular space] <-> L-Lysine [periplasm] | several | - | WP_017614937.1 | -
Melibiose transport via diffusion (extracellular to periplasm) | Melibiose [extracellular space] <-> Melibiose [periplasm] | several | - | - | -
Methanol transport via diffusion (extracellular to periplasm) | Methanol [extracellular space] <-> Methanol [periplasm] | several | - | WP_017614937.1 | -
Magnesium (Mg+2) transport via diffusion (extracellular to periplasm) | Magnesium [extracellular space] <-> Magnesium [periplasm] | several | - | WP_017614937.1 | -
Manganese (Mn+2) transport via diffusion (extracellular to periplasm) | Mn2+ [extracellular space] <-> Mn2+ [periplasm] | several | - | WP_017614937.1 | -
Molybdate transport via diffusion (extracellular to periplasm) | Molybdate [extracellular space] <-> Molybdate [periplasm] | several | - | WP_017614937.1 | -
Methanesulfonate transport via diffusion (extracellular to periplasm) | Methanesulfonate [extracellular space] <-> Methanesulfonate [periplasm] | several | - | WP_017614937.1 | -
Sodium transport via diffusion (extracellular to periplasm) | Sodium [extracellular space] <-> Sodium [periplasm] | several | - | WP_017614937.1 | -
Ammonia transport via diffusion (extracellular to periplasm) | Ammonium [extracellular space] <-> Ammonium [periplasm] | several | - | WP_017614937.1 (can also be spontaneous) | -
Nickel transport via diffusion (extracellular to periplasm) | Nickel [extracellular space] <-> Nickel [periplasm] | several | - | WP_017614937.1 | -
Nitrite transport via diffusion (extracellular to periplasm) | Nitrite [extracellular space] <-> Nitrite [periplasm] | several | - | WP_017614937.1 | -
Nitrate transport via diffusion (extracellular to periplasm) | Nitrate [extracellular space] <-> Nitrate [periplasm] | several | - | WP_017614937.1 | -
Oxygen transport via diffusion (extracellular to periplasm) | O2 [extracellular space] <-> O2 [periplasm] | several | - | - | -
Octanoate transport via diffusion (extracellular to periplasm) | Octanoate (n-C8:0) [extracellular space] <-> Octanoate (n-C8:0) [periplasm] | several | - | - | -
Ornithine transport via diffusion (extracellular to periplasm) | Ornithine [extracellular space] <-> Ornithine [periplasm] | several | - | - | -
Phenethylacetaldehyde transport via diffusion (extracellular to periplasm) | Phenylacetaldehyde [extracellular space] <-> Phenylacetaldehyde [periplasm] | several | - | - | -
Phosphate transport via diffusion (extracellular to periplasm) | Phosphate [extracellular space] <-> Phosphate [periplasm] | several | - | WP_017614937.1 | -
Propionate transport via diffusion | Propionate (n-C3:0) [extracellular space] <-> Propionate (n-C3:0) [periplasm] | several | - | WP_017614937.1 | -
L-Prolinylglycine transport via diffusion (extracellular to periplasm) | L-Prolinylglycine [extracellular space] <-> L-Prolinylglycine [periplasm] | several | - | - | -
Putrescine transport via diffusion (extracellular to periplasm) | Putrescine [extracellular space] <-> Putrescine [periplasm] | several | - | - | -
Pyruvate transport via diffusion (extracellular to periplasm) | Pyruvate [extracellular space] <-> Pyruvate [periplasm] | several | - | WP_017614937.1 | -
Raffinose transport transport via diffusion extracellular to periplasm | Raffinose [extracellular space] <-> Raffinose [periplasm] | several | - | WP_017616147.1 | -
Ribose transport via diffusion (extracellular to periplasm) | D-Ribose [extracellular space] <-> D-Ribose [periplasm] | several | - | - | -
L-serine transport via diffusion (extracellular to periplasm) | L-Serine [extracellular space] <-> L-Serine [periplasm] | several | - | - | -
Shikimate transport via diffusion (extracellular to periplasm) | Shikimate [extracellular space] <-> Shikimate [periplasm] | several | - | - | -
Sulfite transport via diffusion (extracellular to periplasm) | Sulfite [extracellular space] <-> Sulfite [periplasm] | several | - | WP_017614937.1 | -
Sulfate transport via diffusion (extracellular to periplasm) | Sulfate [extracellular space] <-> Sulfate [periplasm] | several | - | WP_017614937.1 | -
Sulfoaceate transport via diffusion (extracellular to periplasm) | Sulfoacetate [extracellular space] <-> Sulfoacetate [periplasm] | several | - | WP_017614937.1 | -
Taurine transport via diffusion (extracellular to periplasm) | Taurine [extracellular space] <-> Taurine [periplasm] | several | - | WP_017614937.1 | -
L-tyrosine transport via diffusion (extracellular to periplasm) | L-Tyrosine [extracellular space] <-> L-Tyrosine [periplasm] | several | - | - | -
L-valine transport via diffusion (extracellular to periplasm) | L-Valine [extracellular space] <-> L-Valine [periplasm] | several | - | WP_017614937.1 | -
Zinc (Zn+2) transport via diffusion (extracellular to periplasm) | Zinc [extracellular space] <-> Zinc [periplasm] | several | - | WP_017614937.1 | -

Genes: WP_017616147.1, WP_017614937.1, WP_017616334.1